Organism: Salinisphaera hydrothermalis C41B8. Proteins placed by automatic annotation (unreviewed entries).

Member: glucosamine-1-phosphate N-acetyltransferase (EC 2.3.1.157); UDP-N-acetylglucosamine diphosphorylase (EC 2.7.7.23). Genes: glmU (C41B8_08425, A0A084IM93)
  alpha-D-glucosamine 1-phosphate + acetyl-CoA = N-acetyl-alpha-D-glucosamine 1-phosphate + CoA + H(+) [RHEA:13725]
  N-acetyl-alpha-D-glucosamine 1-phosphate + UTP + H(+) = UDP-N-acetyl-alpha-D-glucosamine + diphosphate [RHEA:13509]
Member: UDP-3-O-(3-hydroxymyristoyl)glucosamine N-acyltransferase (EC 2.3.1.191). Genes: lpxD (C41B8_12015, A0A084IK07)
  a UDP-3-O-[(3R)-3-hydroxyacyl]-alpha-D-glucosamine + a (3R)-hydroxyacyl-[ACP] = a UDP-2-N,3-O-bis[(3R)-3-hydroxyacyl]-alpha-D-glucosamine + holo-[ACP] + H(+) [RHEA:53836]
Member: lipid-A-disaccharide synthase (EC 2.4.1.182). Genes: lpxB (C41B8_12000, A0A084IK04)
  a lipid X + a UDP-2-N,3-O-bis[(3R)-3-hydroxyacyl]-alpha-D-glucosamine = a lipid A disaccharide + UDP + H(+) [RHEA:67828]

Pathway: LPS lipid A biosynthesis (bacterial outer membrane biogenesis) in Salinisphaera hydrothermalis C41B8.
